Ras signaling pathway - Trichechus manatus latirostris (Florida manatee)
KEGG pathway tmu04014
Organism: Trichechus manatus latirostris (Florida manatee) (Eukaryotes > Animals > Mammals > other Eutheria)
Projected from a reference pathway through KEGG orthologs, so not all of it need apply to this organism.
Class: Environmental Information Processing > Signal transduction

The Ras proteins are GTPases that function as molecular switches for signaling pathways regulating cell proliferation, survival, growth, migration, differentiation or cytoskeletal dynamism. Ras proteins transduce signals from extracellular growth factors by cycling between inactive GDP-bound and active GTP-bound states. The exchange of GTP for GDP on RAS is regulated by guanine nucleotide exchange factors (GEFs) and GTPase-activating proteins (GAPs). Activated RAS (RAS-GTP) regulates multiple cellular functions through effectors including Raf, phosphatidylinositol 3-kinase (PI3K) and Ral guanine nucleotide-dissociation stimulator (RALGDS).

[Interactions and regulation (reference wiring, genes placed by orthology)]
* GDP binds HRAS group (HRAS, KRAS, NRAS, MRAS, RRAS, RRAS2).
* NF1 activates HRAS group.
* HRAS group activates RASSF1, RASSF5, TIAM1, PIK3CB group (PIK3CB, PIK3CA, PIK3CD, PIK3R3, PIK3R2, PIK3R1), AFDN, RAF1, RALGDS group (RALGDS, 101348205 [RALGDS], 101349734 [RALGDS], 101351825 [RALGDS]), RGL1, RGL2, PLCE1, RIN1 and RALBP1.
* HRAS group inhibits BRAP and RAPGEF5.
* RASSF5 activates STK4.
* RASSF1 activates STK4 and TIAM1.
* RASSF1 binds RASSF5.
* STK4 binds STK4.
* TIAM1 activates RAC1/RAC2/RAC3.
* RAC1/RAC2/RAC3 activates PAK1 group (PAK1, PAK2, PAK3, PAK4, PAK5, PAK6) and RHOA.
* PIK3CB group activates RAC1/RAC2/RAC3.
* PIK3CB group activates Phosphatidylinositol-3,4,5-trisphosphate.
* Phosphatidylinositol-3,4,5-trisphosphate activates TIAM1 and AKT1/AKT2/AKT3.
* AKT1/AKT2/AKT3 activates IKBKG/CHUK/IKBKB.
* AKT1/AKT2/AKT3 inhibits BAD and RALGAPA1/RALGAPA2/RALGAPB by phosphorylation.
* AKT1/AKT2/AKT3 inhibits FOXO4.
* BAD inhibits BCL2L1.
* IKBKG/CHUK/IKBKB activates NFKB1/RELA.
* RALGAPA1/RALGAPA2/RALGAPB inhibits RALA/RALB.
* RALA/RALB activates MAPK10/MAPK9/MAPK8, EXOC2, PLD2/PLD1 and RALBP1.
* EXOC2 activates TBK1.
* TBK1 activates REL.
* RALBP1 activates CDC42 and RAC1/RAC2/RAC3.
* CDC42 activates MAPK10/MAPK9/MAPK8.
* FOXO4 activates FASLG.
* RGL2 activates RALA/RALB.
* RGL1 activates RALA/RALB.
* RALGDS group activates RALA/RALB.
* RAF1 activates MAP2K1/MAP2K2 by phosphorylation.
* MAP2K1/MAP2K2 activates MAPK3/MAPK1 by phosphorylation.
* MAPK3/MAPK1 activates PLA1A group (PLA1A, PLA2G12B, PLA2G2C, PLA2G2F, PLA2G5, PLA2G2A, PLA2G1B, PLA2G2D, PLA2G2E, PLA2G12A, PLA2G3, PLA2G4A, PLA2G4E, PLA2G4F, PLA2G4B, PLA2G4D, PLA2G6, PLAAT3, 101340958 [PLA2G], 101345796 [PLA2G]), ELK1 and ETS1/ETS2.
* RAPGEF5 activates RAP1A/RAP1B.
* BRAP inhibits KSR1/KSR2.
* PLCE1 activates Diacylglycerol and D-myo-Inositol 1,4,5-trisphosphate.
* Diacylglycerol activates PRKCA/PRKCB/PRKCG.
* RALBP1 activates ARF6.
* ARF6 activates RAC1.
* RIN1 activates ABL1/ABL2 and RAB5A/RAB5B/101354649 [RAB5C].
* RASA1 group (RASA1, RASA2, RASA3, RASA4B, SYNGAP1, RASAL1, RASAL2, RASAL3) activates HRAS group.
* EGF group (EGF, TGFA, FGF1, FGF2, FGF8, FGF18, FGF9, FGF20, FGF7, FGF16, FGF17, FGF10, FGF3, FGF6, FGF22, FGF5, FGF19, FGF21, FGF23, NGF, BDNF, NTF3, NTF4, INS, IGF1, PDGFA, PDGFB, PDGFC, PDGFD, CSF1, KITLG, FLT3LG, VEGFA, VEGFB, PGF, VEGFD, VEGFC, HGF, ANGPT1, ANGPT2, ANGPT4, EFNA4, EFNA1, EFNA3, EFNA2, EFNA5) activates EGFR group (EGFR, FGFR1, FGFR2, FGFR3, FGFR4, NGFR, NTRK1, NTRK2, INSR, PDGFRA, PDGFRB, CSF1R, KIT, FLT3, FLT1, FLT4, KDR, MET, TEK, EPHA2, 101355333 [IGF1R]).
* EGFR group activates SHC1 group (SHC1, SHC2, SHC3, SHC4).
* SHC1 group binds GRB2.
* GRB2 binds GAB1/GAB2 and PTPN11.
* GRB2 activates SOS1/SOS2.
* SOS1/SOS2 activates HRAS group.
* 111819117 [TRAV] group (111819117 [TRAV], 101361451 [TRBV], 105756611 [TRBV], 101342429 [TRBV]) activates 101347632 [ZAP70].
* 101347632 [ZAP70] activates LAT.
* LAT activates PLCG1/PLCG2.
* PLCG1/PLCG2 activates Diacylglycerol.
* Diacylglycerol indirectly activates RASGRP1 group (RASGRP1, RASGRP2, RASGRP3, RASGRP4).
* RASGRP1 group activates HRAS group.
* HTR7 activates GNB1 group (GNB1, GNB2, GNB3, GNB4, GNB5, GNG2, GNG3, GNG4, GNG5, GNG7, GNG8, GNG10, GNG11, GNG12, GNG14, GNG13, GNGT1, GNGT2).
* HTR7 indirectly activates 3',5'-Cyclic AMP and Calcium cation.
* 3',5'-Cyclic AMP activates PRKACB/PRKACA.
* PRKACB/PRKACA activates RASGRF1/RASGRF2 by phosphorylation.
* RASGRF1/RASGRF2 activates HRAS group.
* GNB1 group activates RASGRF1/RASGRF2.
* Calcium cation activates CALM2 group (CALM2, CALML6, CALM3, CALM1, CALML4, 101358846 [CALM], 101359111 [CALM]).
* CALM2 group activates RASGRF1/RASGRF2.
* GTP binds HRAS group.
* SHOC2 binds HRAS group and RAF1.
* SOS1/SOS2 activates HRAS/KRAS/NRAS and MRAS.
* MRAS activates RASSF5, PIK3CB group, AFDN and RAPGEF5.
* HRAS/KRAS/NRAS activates RASSF5, TIAM1, PIK3CB group, AFDN, RAF1, BRAP, RALGDS group, PLCE1 and RIN1.
* RASGRP1 group activates HRAS/KRAS/NRAS.
* RASGRF1 activates HRAS/KRAS/NRAS, MRAS and RRAS.
* RRAS activates RASSF5, PIK3CB group, RAF1, RALGDS group, PLCE1 and RALBP1.

[Genes]
* EGF (101355971): epidermal growth factor [K04357]
* TGFA (101355918): transforming growth factor, alpha [K08774]
* FGF1 (101359380): fibroblast growth factor 1 isoform X1 [K18496]
* FGF2 (101342442): LOW QUALITY PROTEIN: fibroblast growth factor 2 [K18497]
* FGF8 (101347308): fibroblast growth factor 8 isoform X3 [K04358]
* FGF18 (101361747): fibroblast growth factor 18 [K04358]
* FGF9 (101360972): fibroblast growth factor 9 [K04358]
* FGF20 (101344975): fibroblast growth factor 20 [K04358]
* FGF7 (101357665): fibroblast growth factor 7 [K04358]
* FGF16 (101348610): fibroblast growth factor 16 [K04358]
* FGF17 (101356322): fibroblast growth factor 17 isoform X1 [K04358]
* FGF10 (101356591): fibroblast growth factor 10 [K04358]
* FGF3 (101353258): fibroblast growth factor 3 [K04358]
* FGF6 (101350986): fibroblast growth factor 6 [K04358]
* FGF22 (101351769): fibroblast growth factor 22 [K04358]
* FGF5 (101347190): fibroblast growth factor 5 isoform X1 [K04358]
* FGF19 (101354028): fibroblast growth factor 19 [K22603]
* FGF21 (101356236): fibroblast growth factor 21 [K22429]
* FGF23 (101351251): fibroblast growth factor 23 [K22428]
* NGF (101341922): nerve growth factor, beta [K02582]
* BDNF (101350169): brain-derived neurotrophic factor isoform X1 [K04355]
* NTF3 (101349059): neurotrophin-3 [K04356]
* NTF4 (101355026): neurotrophin-4 [K12457]
* INS (101346705): insulin [K04526]
* IGF1 (101361934): insulin-like growth factor 1 [K05459]
* PDGFA (101344666): platelet-derived growth factor subunit A [K04359]
* PDGFB (101344115): platelet-derived growth factor subunit B [K17386]
* PDGFC (101358075): platelet-derived growth factor C isoform X1 [K05450]
* PDGFD (101360702): platelet-derived growth factor D [K05450]
* CSF1 (101357438): macrophage colony-stimulating factor 1 isoform X3 [K05453]
* KITLG (101350740): kit ligand [K05461]
* FLT3LG (101352641): fms-related tyrosine kinase 3 ligand isoform X2 [K05454]
* VEGFA (101341920): vascular endothelial growth factor A [K05448]
* VEGFB (101352912): vascular endothelial growth factor B [K16858]
* PGF (101355158): placenta growth factor isoform X1 [K16859]
* VEGFD (101344331): vascular endothelial growth factor D [K05449]
* VEGFC (101360380): vascular endothelial growth factor C [K05449]
* HGF (101344799): hepatocyte growth factor isoform X3 [K05460]
* ANGPT1 (101344008): angiopoietin-1 isoform X1 [K05465]
* ANGPT2 (101341636): angiopoietin-2 [K05466]
* ANGPT4 (101342215): angiopoietin-4 [K05467]
* EFNA4 (101354975): ephrin-A4 [K05462]
* EFNA1 (101355486): ephrin-A1 isoform X1 [K05462]
* EFNA3 (101355917): ephrin-A3 isoform X1 [K05462]
* EFNA2 (101347678): ephrin-A2 [K05462]
* EFNA5 (101345541): ephrin-A5 [K05462]
* EGFR (101356822): epidermal growth factor receptor [K04361; EC 2.7.10.1]
* FGFR1 (101342270): fibroblast growth factor receptor 1 [K04362; EC 2.7.10.1]
* FGFR2 (101357035): fibroblast growth factor receptor 2 isoform X6 [K05093; EC 2.7.10.1]
* FGFR3 (101341002): fibroblast growth factor receptor 3 [K05094; EC 2.7.10.1]
* FGFR4 (101344195): fibroblast growth factor receptor 4 isoform X1 [K05095; EC 2.7.10.1]
* NGFR (101358935): tumor necrosis factor receptor superfamily member 16 isoform X1 [K02583]
* NTRK1 (101351378): neurotrophic tyrosine kinase receptor type 1 [K03176; EC 2.7.10.1]
* NTRK2 (101342178): BDNF/NT-3 growth factors receptor isoform X5 [K04360; EC 2.7.10.1]
* INSR (101360415): insulin receptor [K04527; EC 2.7.10.1]
* 101355333: insulin-like growth factor 1 receptor [K05087; EC 2.7.10.1]
* PDGFRA (101348884): platelet-derived growth factor receptor alpha [K04363; EC 2.7.10.1]
* PDGFRB (101360003): platelet-derived growth factor receptor beta [K05089; EC 2.7.10.1]
* CSF1R (101360266): macrophage colony-stimulating factor 1 receptor [K05090; EC 2.7.10.1]
* KIT (101357486): mast/stem cell growth factor receptor Kit [K05091; EC 2.7.10.1]
* FLT3 (101352048): receptor-type tyrosine-protein kinase FLT3 isoform X2 [K05092; EC 2.7.10.1]
* FLT1 (101352737): vascular endothelial growth factor receptor 1 [K05096; EC 2.7.10.1]
* FLT4 (101340931): vascular endothelial growth factor receptor 3 [K05097; EC 2.7.10.1]
* KDR (101348626): vascular endothelial growth factor receptor 2 isoform X1 [K05098; EC 2.7.10.1]
* MET (101345595): proto-oncogene tyrosine-protein kinase Met [K05099; EC 2.7.10.1]
* TEK (101351895): angiopoietin-1 receptor isoform X1 [K05121; EC 2.7.10.1]
* EPHA2 (101355264): ephrin type-A receptor 2 [K05103; EC 2.7.10.1]
* GRB2 (101359012): growth factor receptor-bound protein 2 [K04364]
* GAB1 (101355014): GRB2-associated-binding protein 1 [K09593]
* GAB2 (101346505): GRB2-associated-binding protein 2 [K08091]
* SHC1 (101358105): SHC-transforming protein 1 [K06279]
* SHC2 (101359726): SHC-transforming protein 2 [K17447]
* SHC3 (101360084): SHC-transforming protein 3 [K17448]
* SHC4 (101355900): SHC-transforming protein 4 [K17449]
* PTPN11 (101348102): tyrosine-protein phosphatase non-receptor type 11 isoform X2 [K07293; EC 3.1.3.48]
* SOS1 (101359592): son of sevenless [K03099]
* SOS2 (101347392): son of sevenless [K03099]
* PLCG1 (101359597): 1-phosphatidylinositol 4,5-bisphosphate phosphodiesterase gamma-1 isoform X2 [K01116; EC 3.1.4.11]
* PLCG2 (101346393): 1-phosphatidylinositol 4,5-bisphosphate phosphodiesterase gamma-2 isoform X1 [K05859; EC 3.1.4.11]
* RASGRP1 (101343790): RAS guanyl-releasing protein 1 isoform X1 [K04350]
* RASGRP2 (101347941): RAS guanyl-releasing protein 2 [K12361]
* RASGRP3 (101360110): ras guanyl-releasing protein 3 [K12362]
* RASGRP4 (101351284): RAS guanyl-releasing protein 4 [K12363]
* 111819117: uncharacterized protein LOC111819117 [K10784]
* 101361451: LOW QUALITY PROTEIN: uncharacterized protein LOC101361451 [K10785]
* 105756611: uncharacterized protein LOC105756611 [K10785]
* 101342429: uncharacterized protein LOC101342429 [K10785]
* 101347632: tyrosine-protein kinase ZAP-70 [K07360; EC 2.7.10.2]
* LAT (101356413): linker for activation of T-cells family member 1 isoform X2 [K07362]
* HTR7 (101359419): 5-hydroxytryptamine receptor 7 [K04163]
* GNB1 (101350742): guanine nucleotide-binding protein G(I)/G(S)/G(T) subunit beta-1 [K04536]
* GNB2 (101345319): guanine nucleotide-binding protein G(I)/G(S)/G(T) subunit beta-2 [K04537]
* GNB3 (101355136): guanine nucleotide-binding protein G(I)/G(S)/G(T) subunit beta-3 [K07825]
* GNB4 (101348280): guanine nucleotide-binding protein subunit beta-4 [K04538]
* GNB5 (101341327): guanine nucleotide-binding protein subunit beta-5 [K04539]
* GNG2 (101352593): guanine nucleotide-binding protein G(I)/G(S)/G(O) subunit gamma-2 isoform X1 [K07826]
* GNG3 (101342107): guanine nucleotide-binding protein G(I)/G(S)/G(O) subunit gamma-3 [K04540]
* GNG4 (101357541): guanine nucleotide-binding protein G(I)/G(S)/G(O) subunit gamma-4 [K04541]
* GNG5 (101345326): guanine nucleotide-binding protein G(I)/G(S)/G(O) subunit gamma-5 [K04542]
* GNG7 (101347845): guanine nucleotide-binding protein G(I)/G(S)/G(O) subunit gamma-7 isoform X2 [K04543]
* GNG8 (111821467): guanine nucleotide-binding protein G(I)/G(S)/G(O) subunit gamma-8 [K04544]
* GNG10 (111819711): guanine nucleotide-binding protein G(I)/G(S)/G(O) subunit gamma-10 [K04545]
* GNG11 (101341777): guanine nucleotide-binding protein G(I)/G(S)/G(O) subunit gamma-11 [K04546]
* GNG12 (101351188): guanine nucleotide-binding protein G(I)/G(S)/G(O) subunit gamma-12 [K04347]
* GNG14 (111819060): putative guanine nucleotide-binding protein G(I)/G(S)/G(O) subunit gamma-14 [K04347]
* GNG13 (101351136): guanine nucleotide-binding protein G(I)/G(S)/G(O) subunit gamma-13 [K04547]
* GNGT1 (101342034): guanine nucleotide-binding protein G(T) subunit gamma-T1 [K04548]
* GNGT2 (101360148): guanine nucleotide-binding protein G(I)/G(S)/G(O) subunit gamma-T2 [K04549]
* PRKACB (101342638): cAMP-dependent protein kinase catalytic subunit beta isoform X1 [K04345; EC 2.7.11.11]
* PRKACA (101348995): cAMP-dependent protein kinase catalytic subunit alpha [K04345; EC 2.7.11.11]
* RASGRF1 (101361974): ras-specific guanine nucleotide-releasing factor 1 isoform X1 [K04349]
* RASGRF2 (101351582): ras-specific guanine nucleotide-releasing factor 2 [K12326]
* GRIN1 (101349517): glutamate receptor ionotropic, NMDA 1 isoform X1 [K05208]
* GRIN2A (101353799): glutamate receptor ionotropic, NMDA 2A isoform X1 [K05209]
* GRIN2B (101340402): glutamate receptor ionotropic, NMDA 2B [K05210]
* CALM2 (101347126): calmodulin-2 isoform X2 [K02183]
* CALML6 (101361121): LOW QUALITY PROTEIN: calmodulin-like protein 6 [K02183]
* 101358846: LOW QUALITY PROTEIN: calmodulin-like protein 3 [K02183]
* CALM3 (101346240): calmodulin-3 [K02183]
* CALM1 (101358487): calmodulin [K02183]
* CALML4 (101346473): calmodulin-like protein 4 [K02183]
* 101359111: calmodulin-like [K02183]
* HRAS (101342804): GTPase HRas isoform X2 [K02833]
* KRAS (101347525): GTPase KRas isoform X3 [K07827]
* NRAS (101344230): GTPase NRas isoform X1 [K07828]
* MRAS (101357647): ras-related protein M-Ras isoform X1 [K07831]
* RRAS (101349553): ras-related protein R-Ras [K07829]
* RRAS2 (101354889): ras-related protein R-Ras2 [K07830]
* NF1 (101341602): neurofibromin isoform X1 [K08052]
* RASA1 (101359278): ras GTPase-activating protein 1 [K04352]
* RASA2 (101344154): ras GTPase-activating protein 2 isoform X2 [K08053]
* RASA3 (101361309): ras GTPase-activating protein 3 [K12380]
* RASA4B (101347110): ras GTPase-activating protein 4B isoform X1 [K17630]
* SYNGAP1 (101340944): ras/Rap GTPase-activating protein SynGAP [K17631]
* RASAL1 (101343782): rasGAP-activating-like protein 1 isoform X1 [K17632]
* RASAL2 (101349608): ras GTPase-activating protein nGAP isoform X2 [K17633]
* RASAL3 (101357914): RAS protein activator like-3 [K17634]
* RASSF1 (101343214): Ras association domain-containing protein 1 [K09850]
* RASSF5 (101344376): ras association domain-containing protein 5 isoform X1 [K08015]
* STK4 (101351731): serine/threonine-protein kinase 4 isoform X1 [K04411]
* TIAM1 (101352570): T-lymphoma invasion and metastasis-inducing protein 1 isoform X1 [K05731]
* RAC1 (101356054): ras-related C3 botulinum toxin substrate 1 [K04392]
* RAC2 (101355428): Ras-related C3 botulinum toxin substrate 2 [K07860]
* RAC3 (101360313): Ras-related C3 botulinum toxin substrate 3 [K07861]
* PAK1 (101343358): serine/threonine-protein kinase PAK 1 isoform X1 [K04409; EC 2.7.11.1]
* PAK2 (101355178): p21-activated kinase 2 [K04410; EC 2.7.11.1]
* PAK3 (101352984): p21-activated kinase 3 [K05733; EC 2.7.11.1]
* PAK4 (101358969): p21-activated kinase 4 [K05734; EC 2.7.11.1]
* PAK5 (101361889): p21-activated kinase 5 [K05736; EC 2.7.11.1]
* PAK6 (101346499): p21-activated kinase 6 [K05735; EC 2.7.11.1]
* RHOA (101356840): transforming protein RhoA [K04513]
* PIK3CB (101358678): phosphatidylinositol 4,5-bisphosphate 3-kinase catalytic subunit beta isoform isoform X1 [K00922; EC 2.7.1.153]
* PIK3CA (101346849): phosphatidylinositol 4,5-bisphosphate 3-kinase catalytic subunit alpha isoform isoform X1 [K00922; EC 2.7.1.153]
* PIK3CD (101359658): phosphatidylinositol 4,5-bisphosphate 3-kinase catalytic subunit delta isoform isoform X2 [K00922; EC 2.7.1.153]
* PIK3R3 (101351035): phosphatidylinositol 3-kinase regulatory subunit gamma [K02649]
* PIK3R2 (101343804): phosphatidylinositol 3-kinase regulatory subunit beta [K02649]
* PIK3R1 (101347746): phosphatidylinositol 3-kinase regulatory subunit alpha isoform X1 [K02649]
* AKT1 (101360493): RAC serine/threonine-protein kinase [K04456; EC 2.7.11.1]
* AKT2 (101356099): RAC serine/threonine-protein kinase [K04456; EC 2.7.11.1]
* AKT3 (101350197): RAC serine/threonine-protein kinase [K04456; EC 2.7.11.1]
* IKBKG (101347574): NF-kappa-B essential modulator isoform X1 [K07210]
* CHUK (101341290): inhibitor of nuclear factor kappa-B kinase subunit alpha isoform X1 [K04467; EC 2.7.11.10]
* IKBKB (101351256): inhibitor of nuclear factor kappa-B kinase subunit beta isoform X1 [K07209; EC 2.7.11.10]
* NFKB1 (101351866): nuclear factor NF-kappa-B p105 subunit isoform X1 [K02580]
* RELA (101361706): transcription factor p65 [K04735]
* BAD (101352047): Bcl-2-antagonist of cell death [K02158]
* BCL2L1 (101346361): bcl-2-like protein 1 isoform X1 [K04570]
* FOXO4 (101358942): forkhead box protein O4 [K12358]
* FASLG (101344408): tumor necrosis factor ligand superfamily member 6 isoform X1 [K04389]
* RALGAPA1 (101353910): ral GTPase-activating protein subunit alpha-1 isoform X5 [K25768]
* RALGAPA2 (101355352): ral GTPase-activating protein subunit alpha-2 isoform X1 [K25768]
* RALGAPB (101361318): ral GTPase-activating protein subunit beta isoform X1 [K25769]
* RALGDS (101348938): ral guanine nucleotide dissociation stimulator isoform X1 [K08732]
* 101348205: LOW QUALITY PROTEIN: ral guanine nucleotide dissociation stimulator-like [K08732]
* 101349734: LOW QUALITY PROTEIN: ral guanine nucleotide dissociation stimulator-like [K08732]
* 101351825: ral guanine nucleotide dissociation stimulator-like [K08732]
* RGL1 (101361756): ral guanine nucleotide dissociation stimulator-like 1 isoform X1 [K17635]
* RGL2 (101351985): ral guanine nucleotide dissociation stimulator-like 2 [K17636]
* RALA (101354107): ras-related protein Ral-A [K07834]
* RALB (101342129): ras-related protein Ral-B [K07835]
* PLD2 (101343866): phospholipase D2 [K01115; EC 3.1.4.4]
* PLD1 (101358169): phospholipase D1 isoform X1 [K01115; EC 3.1.4.4]
* EXOC2 (101350243): exocyst complex component 2 isoform X1 [K17637]
* TBK1 (101345902): serine/threonine-protein kinase TBK1 isoform X3 [K05410; EC 2.7.11.10]
* REL (101357849): proto-oncogene c-Rel isoform X1 [K09254]
* MAPK10 (101351734): mitogen-activated protein kinase 8/9/10 (c-Jun N-terminal kinase) [K04440; EC 2.7.11.24]
* MAPK9 (101351967): mitogen-activated protein kinase 8/9/10 (c-Jun N-terminal kinase) [K04440; EC 2.7.11.24]
* MAPK8 (101343546): mitogen-activated protein kinase 8/9/10 (c-Jun N-terminal kinase) [K04440; EC 2.7.11.24]
* RALBP1 (101348127): ralA-binding protein 1 [K08773]
* CDC42 (101361943): cell division control protein 42 homolog isoform X1 [K04393]
* AFDN (101361049): afadin [K05702]
* SHOC2 (101343685): leucine-rich repeat protein SHOC-2 [K19613]
* RAF1 (101357840): RAF proto-oncogene serine/threonine-protein kinase [K04366; EC 2.7.11.1]
* MAP2K1 (101343332): mitogen-activated protein kinase kinase 1 [K04368; EC 2.7.12.2]
* MAP2K2 (101341078): mitogen-activated protein kinase kinase 2 [K04369; EC 2.7.12.2]
* MAPK3 (101340589): mitogen-activated protein kinase 1/3 [K04371; EC 2.7.11.24]
* MAPK1 (101358526): mitogen-activated protein kinase 1/3 [K04371; EC 2.7.11.24]
* PLA1A (101349358): phospholipase A1 member A [K13618; EC 3.1.1.111]
* PLA2G12B (101357063): group XIIB secretory phospholipase A2-like protein isoform X1 [K01047; EC 3.1.1.4]
* 101340958: group 10 secretory phospholipase A2 [K01047; EC 3.1.1.4]
* PLA2G2C (101350719): putative inactive group IIC secretory phospholipase A2 [K01047; EC 3.1.1.4]
* PLA2G2F (101350972): group IIF secretory phospholipase A2 [K01047; EC 3.1.1.4]
* PLA2G5 (101351238): calcium-dependent phospholipase A2 [K01047; EC 3.1.1.4]
* PLA2G2A (101351497): phospholipase A2, membrane associated [K01047; EC 3.1.1.4]
* PLA2G1B (101359028): phospholipase A2 [K01047; EC 3.1.1.4]
* 101345796: phospholipase A2, membrane associated-like [K01047; EC 3.1.1.4]
* PLA2G2D (101346575): group IID secretory phospholipase A2 [K01047; EC 3.1.1.4]
* PLA2G2E (101346825): group IIE secretory phospholipase A2 [K01047; EC 3.1.1.4]
* PLA2G12A (101348013): group XIIA secretory phospholipase A2 [K01047; EC 3.1.1.4]
* PLA2G3 (101358673): group 3 secretory phospholipase A2 [K01047; EC 3.1.1.4]
* PLA2G4A (101345270): cytosolic phospholipase A2 [K16342; EC 3.1.1.4]
* PLA2G4E (101354943): cytosolic phospholipase A2 [K16342; EC 3.1.1.4]
* PLA2G4F (101355199): cytosolic phospholipase A2 [K16342; EC 3.1.1.4]
* PLA2G4B (101352550): cytosolic phospholipase A2 [K16342; EC 3.1.1.4]
* PLA2G4D (101353066): cytosolic phospholipase A2 [K16342; EC 3.1.1.4]
* PLA2G6 (101345872): calcium-independent phospholipase A2 [K16343; EC 3.1.1.4]
* PLAAT3 (101358172): HRAS-like suppressor 3 isoform X1 [K16817; EC 3.1.1.32, 3.1.1.4]
* ELK1 (101352015): ETS domain-containing protein Elk-1 [K04375]
* ETS1 (101342007): protein C-ets-1 isoform X2 [K02678]
* ETS2 (101356760): protein C-ets-2 isoform X1 [K21932]
* BRAP (101350568): BRCA1-associated protein [K10632; EC 2.3.2.27]
* KSR1 (101340925): kinase suppressor of Ras 1 [K14958]
* KSR2 (101341745): kinase suppressor of Ras 2 [K18529; EC 2.7.11.1]
* RAPGEF5 (101356550): rap guanine nucleotide exchange factor 5 isoform X1 [K08019]
* RAP1A (101352801): Ras-related protein Rap-1A [K04353]
* RAP1B (101348129): Ras-related protein Rap-1B [K07836]
* PLCE1 (101349251): 1-phosphatidylinositol 4,5-bisphosphate phosphodiesterase epsilon-1 [K05860; EC 3.1.4.11]
* PRKCA (101348250): protein kinase C alpha type isoform X2 [K02677; EC 2.7.11.13]
* PRKCB (101356454): classical protein kinase C beta type [K19662; EC 2.7.11.13]
* PRKCG (101351254): classical protein kinase C gamma type [K19663; EC 2.7.11.13]
* RIN1 (101359132): ras and Rab interactor 1 [K17638]
* ABL1 (101341732): abelson tyrosine-protein kinase 1 [K06619; EC 2.7.10.2]
* ABL2 (101351045): abelson tyrosine-protein kinase 2 [K08887; EC 2.7.10.2]
* RAB5A (101358523): ras-related protein Rab-5A [K07887]
* RAB5B (101355194): ras-related protein Rab-5B [K07888]
* 101354649: ras-related protein Rab-5C [K07889]
* ARF6 (101346710): ADP-ribosylation factor 6 [K07941]

[Compounds on the reference map, across all species]
GDP; GTP; Calcium cation; Diacylglycerol; 3',5'-Cyclic AMP; D-myo-Inositol 1,4,5-trisphosphate; Phosphatidylinositol-3,4,5-trisphosphate

[Related pathways]
* MAPK signaling pathway; Rap1 signaling pathway; Calcium signaling pathway; Endocytosis; PI3K-Akt signaling pathway; T cell receptor signaling pathway; Long-term potentiation; Regulation of actin cytoskeleton
